Clusters of the STRING functional association network
Organism: Bacillus spizizenii TU-B-10

Mixed, incl. Proline transport, and Sodium:dicarboxylate symporter, conserved site: gltP, GYO_RS23755, putP, putR, opuE, GYO_3255
Mixed, incl. Potassium ion transport, and Bile acid:sodium symporter: kimA, ktrD, ktrC, GYO_RS32710, bass, ktrA, ktrB, GYO_RS37820, GYO_RS37830, GYO_RS37840, GYO_RS37845, GYO_RS37850, mstX, kbfO, GYO_RS38980, GYO_RS41970, GYO_RS42525
Potassium ion transport: kimA, ktrD, ktrC, ktrA, ktrB, GYO_RS41970
Mixed, incl. Ion channel, and CNNM, transmembrane domain: GYO_RS37840, GYO_RS37845, GYO_RS37850, mstX, kbfO
Mixed, incl. Small Multidrug Resistance protein, and Amino acid permease: mmuP, GYO_RS25065, brnQ, GYO_RS25370, GYO_RS25460, GYO_RS25505, GYO_RS25600, GYO_RS25605, GYO_RS25995, GYO_RS26000, GYO_RS26455, GYO_RS27555, bcaP, GYO_RS27565, steT, ykkC, ykkD, ebrB, ebrA, GYO_RS32045, GYO_RS32830, GYO_RS32835, alaP, GYO_RS38220, GYO_RS38935, GYO_RS39045, GYO_RS39050, GYO_RS39055, GYO_RS39060, GYO_RS39065, GYO_RS39070, GYO_RS39310, yveA, GYO_RS39570, GYO_RS39575, GYO_RS39580
Mixed, incl. Amino acid/polyamine transporter I, and Neutral amino acid transmembrane transporter activity: mmuP, GYO_RS25065, brnQ, GYO_RS25995, GYO_RS26000, GYO_RS27555, bcaP, GYO_RS27565, steT, GYO_RS32045, GYO_RS32830, GYO_RS32835, alaP, GYO_RS38220, GYO_RS38935, GYO_RS39310, yveA
Amino acid permease, and Transcription regulator HTH, AsnC-type, conserved site: mmuP, GYO_RS25065, GYO_RS25995, GYO_RS26000, alaP, yveA
Amino acid permease, and Valine transport: steT, brnQ, GYO_RS38220, GYO_RS38935, GYO_RS39310
Mostly uncharacterized, incl. PIN domain, and Cadmium ion binding: ctsR, mcsA, mcsB, radA, disA, GYO_RS22155, GYO_0119, GYO_0120, cysS, mrnC, rlmB, rae1, GYO_RS40945
Mixed, incl. Small Multidrug Resistance protein, and Acetyltransferase (GNAT) domain: GYO_RS25460, GYO_RS25505, GYO_RS25600, GYO_RS25605, GYO_RS26455, ykkC, ykkD, ebrB, ebrA, GYO_RS39045, GYO_RS39050, GYO_RS39055, GYO_RS39060, GYO_RS39065, GYO_RS39070, GYO_RS39570, GYO_RS39575, GYO_RS39580
Small Multidrug Resistance protein, and Amino acid permease, conserved site: GYO_RS25505, ykkC, ykkD, ebrB, ebrA, GYO_RS39060, GYO_RS39065, GYO_RS39570, GYO_RS39575, GYO_RS39580
Mixed, incl. PIN domain, and Cadmium ion binding: ctsR, mcsA, mcsB, radA, disA, GYO_RS22155, GYO_RS40945
Small Multidrug Resistance protein, and Amino acid permease, conserved site: GYO_RS25505, GYO_RS39060, GYO_RS39065, GYO_RS39575, GYO_RS39580
Mixed, incl. Organic acid transmembrane transport, and Signal transduction response regulator, citrate/malate metabolism: GYO_RS24775, GYO_RS24805, GYO_RS24810, dctB, dctS, dctR, dctA, GYO_RS24840, GYO_RS24845, GYO_RS24850, GYO_RS24855, GYO_RS24860, GYO_RS25115, GYO_RS25120, GYO_RS25125, GYO_RS25130, GYO_RS25135, GYO_RS26320, GYO_RS26325, GYO_RS26500, GYO_RS26515, GYO_1022, citS, citT, GYO_RS26530, GYO_1026, citM, GYO_RS26545, GYO_RS28285, pdxR, GYO_RS29930, GYO_1736, GYO_RS32415, GYO_2285, GYO_RS33940, mleN, GYO_RS35595, malK, malR, maeN, GYO_RS39305, cimH, GYO_RS41950
Mixed, incl. Signal transduction response regulator, citrate/malate metabolism, and SpoOB, alpha-helical domain: dctB, dctS, dctR, dctA, GYO_RS24840, GYO_RS24845, GYO_RS24850, GYO_RS24855, GYO_RS24860, GYO_RS26500, GYO_RS26515, GYO_1022, citS, citT, GYO_RS26530, GYO_1026, citM, GYO_RS26545, GYO_RS33940, mleN, malK, malR, maeN, cimH
Mixed, incl. 2-hydroxycarboxylate transporter, and Signal transduction response regulator, citrate/malate metabolism: GYO_RS26515, GYO_1022, citS, citT, GYO_RS26530, GYO_1026, citM, GYO_RS26545, GYO_RS33940, mleN, malK, malR, maeN, cimH
Mixed, incl. Citrate transporter, and Signal transduction response regulator, citrate/malate metabolism: citS, citT, GYO_RS26530, GYO_1026, citM, GYO_RS26545
Mixed, incl. 2-hydroxycarboxylate transporter, and Na+/H+ antiporter NhaC: GYO_RS33940, mleN, malK, malR, maeN, cimH
Mixed, incl. ABC-2 family transporter protein, and AI-2E family transporter: GYO_RS24840, GYO_RS24845, GYO_RS24850, GYO_RS24855, GYO_RS24860
Mixed, incl. LysE type translocator, and EamA-like transporter family: GYO_RS24775, GYO_RS24805, GYO_RS24810, GYO_RS25115, GYO_RS25120, GYO_RS25125, GYO_RS25130, GYO_RS25135, GYO_RS26320, GYO_RS26325, GYO_RS28285, pdxR, GYO_RS32415, GYO_2285, GYO_RS35595, GYO_RS39305, GYO_RS41950
Mixed, incl. LysE type translocator, and EamA-like transporter family: GYO_RS25115, GYO_RS25120, GYO_RS25125, GYO_RS25130, GYO_RS25135, GYO_RS26320, GYO_RS26325, GYO_RS28285, pdxR, GYO_RS32415, GYO_RS35595, GYO_RS39305, GYO_RS41950
EamA-like transporter family, and Innate Immune System: GYO_RS26320, GYO_RS26325, GYO_RS32415, GYO_RS39305, GYO_RS41950
Mixed, incl. MOSC domain, and LysE type translocator: GYO_RS25115, GYO_RS25120, GYO_RS25125, GYO_RS25130, GYO_RS25135
Mostly uncharacterized, incl. Response to amino acid, and Inorganic anion transmembrane transporter activity: GYO_0381, GYO_RS23495, GYO_RS23500, GYO_RS23585, GYO_RS24720, lrpC, fbpB, GYO_RS24875, GYO_RS24880, GYO_0713, GYO_RS25070, GYO_RS25090, lrpA, GYO_RS25100, GYO_RS25105, GYO_RS25180, GYO_RS25215, GYO_RS25220, GYO_RS25330, GYO_RS43240, GYO_RS25340, GYO_0779, GYO_0780, GYO_0781, GYO_RS26385, yhaX, GYO_RS28590, cotO, ykoU, ykoV, GYO_RS29805, GYO_RS29810, ykzS, GYO_1791, GYO_RS30205, GYO_RS31825, GYO_RS31830, GYO_RS31835, chrA, GYO_RS33965, mciZ, GYO_RS33980, GYO_RS34145, pnaS, GYO_RS35330, GYO_RS35335, GYO_2882, GYO_RS35395, GYO_RS35400, ggt, chrS, chrB, GYO_RS42065, GYO_RS42145, GYO_4328, wapI, GYO_RS42165, GYO_RS44220, GYO_RS42925, GYO_RS42930
Mixed, incl. Response to amino acid, and Inorganic anion transmembrane transporter activity: GYO_RS23585, GYO_RS24720, lrpC, GYO_0713, GYO_RS25070, GYO_RS25090, lrpA, GYO_RS25100, GYO_RS25105, GYO_RS25180, GYO_RS25215, GYO_RS25220, GYO_RS25330, GYO_RS43240, GYO_RS25340, GYO_0779, GYO_0780, GYO_0781, GYO_RS26385, GYO_RS28590, ykoU, ykoV, GYO_RS29805, GYO_RS31825, GYO_RS31830, GYO_RS31835, chrA, GYO_RS33965, mciZ, GYO_RS33980, GYO_RS34145, pnaS, GYO_RS35330, GYO_RS35335, GYO_2882, GYO_RS35395, GYO_RS35400, ggt, chrS, chrB, GYO_RS42065, GYO_RS44220, GYO_RS42925, GYO_RS42930
Mixed, incl. Response to amino acid, and Inorganic anion transmembrane transporter activity: GYO_RS23585, GYO_RS24720, lrpC, GYO_0713, GYO_RS25070, GYO_RS25090, lrpA, GYO_RS25100, GYO_RS25105, GYO_RS25180, GYO_RS25215, GYO_RS25220, GYO_RS26385, GYO_RS28590, ykoU, ykoV, GYO_RS29805, GYO_RS31825, GYO_RS31830, GYO_RS31835, chrA, GYO_RS33965, mciZ, GYO_RS33980, GYO_RS34145, pnaS, GYO_RS35330, GYO_RS35335, GYO_2882, GYO_RS35395, GYO_RS35400, ggt, chrS, chrB, GYO_RS42065, GYO_RS44220, GYO_RS42925, GYO_RS42930
Mixed, incl. Response to amino acid, and Lactone catabolic process: GYO_RS24720, lrpC, GYO_0713, GYO_RS25070, GYO_RS25090, lrpA, GYO_RS25100, GYO_RS25105, GYO_RS25215, GYO_RS25220, GYO_RS34145, GYO_RS35330, GYO_RS35335, GYO_2882, GYO_RS35395, GYO_RS35400, GYO_RS42065, GYO_RS44220, GYO_RS42925, GYO_RS42930
Mixed, incl. Helix-turn-helix, HxlR type, and Organelle membrane: GYO_RS24720, lrpC, GYO_RS34145, GYO_RS35330, GYO_RS35335, GYO_2882, GYO_RS35395, GYO_RS35400, GYO_RS44220, GYO_RS42925, GYO_RS42930
Mixed, incl. Polyketide metabolic process, and Lactone catabolic process: GYO_RS35330, GYO_RS35335, GYO_2882, GYO_RS44220, GYO_RS42925, GYO_RS42930
Mixed, incl. Ribonuclease III domain, and SpoU rRNA Methylase family: GYO_0119, GYO_0120, cysS, mrnC, rlmB, rae1
Mixed, incl. Organelle membrane, and Response to amino acid: GYO_RS24720, lrpC, GYO_RS34145, GYO_RS35395, GYO_RS35400
Mixed, incl. Lactone catabolic process, and Response to amino acid: GYO_RS25090, lrpA, GYO_RS25100, GYO_RS25105, GYO_RS25215, GYO_RS25220, GYO_RS42065
Mixed, incl. Inorganic anion transmembrane transporter activity, and Non-homologous end-joining: GYO_RS23585, GYO_RS25180, GYO_RS26385, GYO_RS28590, ykoU, ykoV, GYO_RS29805, GYO_RS31825, GYO_RS31830, GYO_RS31835, chrA, GYO_RS33965, mciZ, GYO_RS33980, pnaS, ggt, chrS, chrB
Mixed, incl. Chromate transport, and Na+/Pi-cotransporter: GYO_RS23585, GYO_RS28590, GYO_RS29805, GYO_RS31825, GYO_RS31830, GYO_RS31835, chrA, pnaS, ggt, chrS, chrB
Chromate transport, and Na+/Pi-cotransporter: pnaS, ggt, chrS, chrB, chrA
Mixed, incl. Chromate transport: GYO_RS29805, GYO_RS31825, GYO_RS31830, GYO_RS31835, chrA
Mixed, incl. Non-homologous end-joining, and PHP-associated: GYO_RS25180, GYO_RS26385, ykoU, ykoV, GYO_RS33965, mciZ, GYO_RS33980
Mixed, incl. Carboxymuconolactone decarboxylase family, and HAD-like superfamily: GYO_RS25330, GYO_RS43240, GYO_RS25340, GYO_0779, GYO_0780, GYO_0781
Mixed, incl. EamA-like transporter family, and Cation efflux family: GYO_0381, GYO_RS23495, GYO_RS23500, fbpB, GYO_RS24875, GYO_RS24880, GYO_RS29810, ykzS, GYO_RS42145, GYO_4328, wapI, GYO_RS42165
Mixed, incl. EamA-like transporter family, and Cation efflux family: GYO_RS23500, GYO_RS24880, GYO_RS29810, GYO_RS42145, GYO_4328, wapI, GYO_RS42165
